Gut microbiome atlas model msp_1501: Fatty Acid Degradation
Organism: unclassified Lachnospiraceae (metagenomic species pangenome msp_1501)
4 reactions.
The model file names no subsystems; reactions are grouped by the subsystem or pathway that their identifiers have in BiGG, VMH, KEGG or MetaCyc, so a group may be only a fragment of its pathway.

- Crotonyl-CoA + FADH2 → FAD + Butyryl-CoA in the cytosol. Butanoyl-CoA:oxygen 2-oxidoreductase (EC 1.3.3.6, 1.3.99.2, 1.3.99.3, 1.3.99.-), no gene assigned.
- FADH2 + (2E)-Hexenoyl-CoA → FAD + Hexanoyl-CoA in the cytosol. Hexanoyl-CoA:(acceptor) 2,3-oxidoreductase (EC 1.3.3.6, 1.3.99.2, 1.3.99.3, 1.3.99.13, 1.3.99.-), no gene assigned.
- NADH + H+ + RCHO → NAD + 1-Alcohol in the cytosol. primary_alcohol:NAD+ oxidoreductase (EC 1.1.1.1, 1.1.1.71), no gene assigned.
- NAD + Reduced rubredoxin ⇌ NADH + H+ + Oxidized rubredoxin in the cytosol. Rubredoxin:NAD+ oxidoreductase (EC 1.18.1.1, 1.18.1.4), no gene assigned.